Organism: Baumannia cicadellinicola Hc Homalodisca coagulata, genome GCF_000013185.1 (Gammaproteobacteria); 7 of 9 orthologous groups of one pathway present.

- FolE, GTP cyclohydrolase I (COG0302; EC 3.5.4.16): BCI_RS01955 (WP_011520570.1, 220 aa)
- NIF3, GTP cyclohydrolase II (COG0327; EC 3.5.4.16): BCI_RS00475 (WP_011520302.1, 248 aa)
- FolB, Dihydroneopterin aldolase (COG1539; EC 4.1.2.25): BCI_RS03070 (WP_011520778.1, 121 aa)
- FolK, 7,8-dihydro-6-hydroxymethylpterin-pyrophosphokinase (COG0801; EC 2.7.6.3): BCI_RS01125 (WP_011520415.1, 167 aa)
- FolP, Dihydropteroate synthase (COG0294; EC 2.5.1.15): BCI_RS03155 (WP_011520793.1, 288 aa)
- FolC, Folylpolyglutamate synthase/Dihydrofolate synthase (COG0285; EC 6.3.2.12;EC 6.3.2.17): BCI_RS01810 (WP_011520543.1, 426 aa)
- FolA, Dihydrofolate reductase (COG0262; EC 1.5.1.3): BCI_RS02785 (WP_011520723.1, 165 aa)
Not found in this genome: FolE2 (COG1469), PhoA (COG1785)

Pathway or system: Folate biosynthesis.
